Organism: Callithrix jacchus

Receptors in cell-cell communication lists:
- NOTCH1: listed by ConnectomeDB2025; inferred from the human pair; PMID 16492672
- NOTCH2: listed by ConnectomeDB2025; inferred from the human pair; PMID 32293074

Ligand: MFAP5